XMP biosynthesis via de novo pathway in Psychrobacter aquaticus CMS 56

Class: Purine metabolism. Proteins placed by automatic annotation (unreviewed entries).

Sub-pathway: XMP from IMP
Step 1 of 1: IMP dehydrogenase (EC 1.1.1.205). Genes: guaB (M917_2568, U4T1Y7)
  IMP + NAD(+) + H2O = XMP + NADH + H(+) [RHEA:11708]
